Organism: Cercospora berteroae. Proteins placed by automatic annotation (unreviewed entries).

Sub-pathway: L-homocysteine from S-adenosyl-L-homocysteine
Step 1 of 1: adenosylhomocysteinase (EC 3.13.2.1). Genes: CBER1_01072 (A0A2S6C324)
  S-adenosyl-L-homocysteine + H2O = L-homocysteine + adenosine [RHEA:21708]

Pathway: L-homocysteine biosynthesis (amino-acid biosynthesis) in Cercospora berteroae.
